Multi-process regulation > phosphatidylinositol and inositol phosphate system > degradation > phosphatidylinositol 3-phosphate phosphatase (MTM)
Hordeum vulgare, MapMan bin assignment (PLAZA 5.0)

Identifier: 27.5.2.6
Parent bin: Multi-process regulation > phosphatidylinositol and inositol phosphate system > degradation

Genes assigned to this bin (2):
- Horvu_MOREX_7H01G355400
- Horvu_MOREX_6H01G025100
